Organism: Microbacter margulisiae. Proteins placed by automatic annotation (unreviewed entries).

Member: phosphatidylglycerol--prolipoprotein diacylglyceryl transferase (EC 2.5.1.145). Genes: lgt (FHX64_001275, A0A7W5H269)
  L-cysteinyl-[prolipoprotein] + a 1,2-diacyl-sn-glycero-3-phospho-(1'-sn-glycerol) = an S-1,2-diacyl-sn-glyceryl-L-cysteinyl-[prolipoprotein] + sn-glycerol 1-phosphate + H(+) [RHEA:56712]

Pathway: lipoprotein biosynthesis (diacylglyceryl transfer) (protein modification) in Microbacter margulisiae.
